# beta-Alanine metabolism - Aminobacter sp. MSH1
KEGG pathway amih00410
Organism: Aminobacter sp. MSH1 (Prokaryotes > Bacteria > Alphaproteobacteria > Aminobacter)
The steps and any description are KEGG's general ones. This genome's genes are matched to them by orthology.
Class: Metabolism > Metabolism of other amino acids

Pyrimidine degradation, uracil => beta-alanine, thymine => 3-aminoisobutanoate (module M00046, complete in this genome):
(1) Uracil <=> 5,6-Dihydrouracil. 5,6-Dihydrouracil + NAD+ <=> Uracil + NADH + H+ (R00977, EC 1.3.1.1). Catalysed by dihydropyrimidine dehydrogenase (NAD+) subunit PreT: preT (CO731_02730); dihydropyrimidine dehydrogenase (NAD+) subunit PreA: preA (CO731_02731).
(2) 5,6-Dihydrouracil <=> 3-Ureidopropionate. 5,6-Dihydrouracil + H2O <=> 3-Ureidopropionate (R02269, EC 3.5.2.2). Catalysed by dihydropyrimidinase: dht (CO731_02739).
(3) 3-Ureidopropionate <=> beta-Alanine. 3-Ureidopropionate + H2O <=> beta-Alanine + CO2 + Ammonia (R00905, EC 3.5.1.6). Catalysed by beta-ureidopropionase / N-carbamoyl-L-amino-acid hydrolase: amaB_1 (CO731_02738), amaB_2 (CO731_05545).
(4) New starting compound: Thymine => (R)-5,6-Dihydrothymine. (R)-5,6-Dihydrothymine + NAD+ <=> Thymine + NADH + H+ (R11026, EC 1.3.1.1). Catalysed by dihydropyrimidine dehydrogenase (NAD+) subunit PreT: preT; dihydropyrimidine dehydrogenase (NAD+) subunit PreA: preA.
(5) (R)-5,6-Dihydrothymine => (R)-3-Ureidoisobutyrate. (R)-5,6-Dihydrothymine + H2O <=> (R)-3-Ureidoisobutyrate (R03055, EC 3.5.2.2). Catalysed by dihydropyrimidinase: dht.
(6) (R)-3-Ureidoisobutyrate => (R)-3-Amino-2-methylpropanoate. (R)-3-Ureidoisobutyrate + H2O <=> (R)-3-Amino-2-methylpropanoate + CO2 + Ammonia (R04666, EC 3.5.1.6). Catalysed by beta-ureidopropionase / N-carbamoyl-L-amino-acid hydrolase: amaB_1, amaB_2.

Further reactions:
  Propenoyl-CoA <=> 3-Hydroxypropionyl-CoA. 3-Hydroxypropionyl-CoA <=> Propenoyl-CoA + H2O (R03045, EC 4.2.1.17). Catalysed by enoyl-CoA hydratase: echA8_2 (CO731_05272); 3-hydroxyacyl-CoA dehydrogenase / enoyl-CoA hydratase / 3-hydroxybutyryl-CoA epimerase: fadJ (CO731_05061).
  3-Oxopropanoate => Acetyl-CoA. 3-Oxopropanoate + CoA + NAD+ <=> Acetyl-CoA + CO2 + NADH + H+ (R00705, EC 1.2.1.18, 1.2.1.27). Catalysed by malonate-semialdehyde dehydrogenase (acetylating) / methylmalonate-semialdehyde dehydrogenase: mmsA (CO731_01290).
  3-Oxopropanoate => Acetyl-CoA. 3-Oxopropanoate + CoA + NADP+ <=> Acetyl-CoA + CO2 + NADPH + H+ (R00706, EC 1.2.1.18). Catalysed by malonate-semialdehyde dehydrogenase (acetylating) / methylmalonate-semialdehyde dehydrogenase: mmsA.
  3-Oxopropanoate <=> beta-Alanine. L-Alanine + 3-Oxopropanoate <=> Pyruvate + beta-Alanine (R00907, EC 2.6.1.18). Catalysed by beta-alanine--pyruvate transaminase: CO731_02737.
  beta-Alanine <=> 3-Oxopropanoate. beta-Alanine + 2-Oxoglutarate <=> 3-Oxopropanoate + L-Glutamate (R00908, EC 2.6.1.19). Catalysed by 4-aminobutyrate aminotransferase: puuE (CO731_00486).
  beta-Alanine => Pantothenate. ATP + (R)-Pantoate + beta-Alanine <=> AMP + Diphosphate + Pantothenate (R02473, EC 6.3.2.1). Catalysed by pantoate--beta-alanine ligase: panC (CO731_03791).
  L-Aspartate => beta-Alanine. L-Aspartate <=> beta-Alanine + CO2 (R00489, EC 4.1.1.11). Catalysed by aspartate 1-decarboxylase: panD2 (CO731_03908).
  3-Aminopropanal => beta-Alanine. 3-Aminopropanal + NAD+ + H2O <=> beta-Alanine + NADH + H+ (R00904, EC 1.2.1.3). Catalysed by aldehyde dehydrogenase (NAD+): aldA (CO731_00458), betB_1 (CO731_01161), ald_1 (CO731_02001), betB_3 (CO731_05188).
  4-Aminobutyraldehyde => 4-Aminobutanoate. 4-Aminobutyraldehyde + NAD+ + H2O <=> 4-Aminobutanoate + NADH + H+ (R02549, EC 1.2.1.19, 1.2.1.3). Catalysed by aldehyde dehydrogenase (NAD+): aldA, betB_1, ald_1, betB_3; aminobutyraldehyde dehydrogenase: prr (CO731_02107).

Modules complete in this genome:
  Pyrimidine degradation, uracil => beta-alanine, thymine => 3-aminoisobutanoate (M00046)
